Vesicle trafficking > endocytic trafficking > ubiquitylated cargo adaptation > cargo deubiquitination > deubiquitinase recruiting protein (BRO1)
Daucus carota, MapMan bin assignment (PLAZA 5.0)

Identifier: 22.4.3.2.2
Parent bin: Vesicle trafficking > endocytic trafficking > ubiquitylated cargo adaptation > cargo deubiquitination

Genes assigned to this bin (1):
- DCAR_023618
